Pathway: Prodigiosin biosynthesis - Streptomyces camelliae
KEGG pathway scaj00333
Organism: Streptomyces camelliae (Prokaryotes > Bacteria > Actinomycetota > Streptomyces)
The steps and any description are KEGG's general ones. This genome's genes are matched to them by orthology.
Class: Metabolism > Biosynthesis of other secondary metabolites

Prodiginines are red-pigmented natural antibiotics that are produced as secondary metabolites and have received renewed attention because of potential clinical interests. In Serratia sp. or actinomycetes such as Streptomyces coelicolor, the tripyrrole molecules of prodigiosin and undecylprodigiosin are formed by the condensation of 4-methoxy-2,2'-bipyrrole-5-carbaldehyde and either 2-methyl-3-n-amyl-pyrrole or 2-undecylpyrrole. The Serratia pig gene cluster and the Streptomyces red gene cluster responsible for these biosynthesis pathways have been identified.

Reactions:
* L-Proline => L-Prolyl-[pcp]. L-Proline + Peptidyl-carrier protein + ATP <=> L-Prolyl-[pcp] + AMP + Diphosphate (R06746, EC 6.2.1.53). Catalysed by L-proline---[L-prolyl-carrier protein] ligase: O1G22_20925.
* L-Prolyl-[pcp] => Pyrrole-2-carbonyl-[pcp]. L-Prolyl-[pcp] + 2 Electron-transferring flavoprotein <=> Pyrrole-2-carbonyl-[pcp] + 2 Reduced electron-transferring flavoprotein (R06747, EC 1.3.8.14). Catalysed by L-prolyl-PCP dehydrogenase: O1G22_20930.
* Malonyl-CoA => Dodecanoyl-[acyl-carrier protein]. Malonyl-CoA + Acetyl-CoA <=> Dodecanoyl-[acyl-carrier protein] (R11671). Catalysed by 3-oxoacyl-[acyl-carrier protein] reductase: O1G22_03805, O1G22_04420, O1G22_10310, O1G22_11680, fabG (O1G22_18800), O1G22_18805, O1G22_27425, O1G22_32410, fabG (O1G22_32525), fabG (O1G22_35105), O1G22_44250, O1G22_44310; [acyl-carrier-protein] S-malonyltransferase: O1G22_29070.
